AGORA2 Clostridium papyrosolvens DSM 2782: Nucleotide salvage pathway
Organism: Clostridium papyrosolvens DSM 2782
4 reactions and 4 genes.

- Adenine + 5-Phospho-alpha-D-ribose 1-diphosphate => AMP + Diphosphate in the cytosol. Adenine Phosphoribosyltransferase (EC 2.4.2.7, 2.4.2.8), encoded by CPAP_RS05230.
- Guanine + 5-Phospho-alpha-D-ribose 1-diphosphate => GMP + Diphosphate in the cytosol. Guanine Phosphoribosyltransferase (EC 2.4.2.22, 2.4.2.7, 2.4.2.8), encoded by CPAP_RS10035.
- Hypoxanthine + 5-Phospho-alpha-D-ribose 1-diphosphate => IMP + Diphosphate in the cytosol. Hypoxanthine Phosphoribosyltransferase (Hypoxanthine) (EC 2.4.2.8), encoded by CPAP_RS10035.
- 5-Phospho-alpha-D-ribose 1-diphosphate + uracil => Diphosphate + UMP in the cytosol. uracil phosphoribosyltransferase (EC 2.4.2.9), encoded by (CPAP_RS12030 or CPAP_RS13520) and CPAP_RS13520.

Genes: CPAP_RS05230, CPAP_RS10035, CPAP_RS12030, CPAP_RS13520